Murein Recycling in Myroides phaeus DSM 23313
Subsystem of EMBL GEMs Myroides phaeus DSM 23313, a genome-scale metabolic model of Myroides phaeus DSM 23313. It holds 15 reactions and 9 genes.
The model file names no subsystems; reactions are grouped by the subsystem or pathway that their identifiers have in BiGG, VMH, KEGG or MetaCyc, so a group may be only a fragment of its pathway.

1. L-alanyl-gamma-L-glutamate peptidase (LALGP), EC 3.4.13.18
   L-alanine-L-glutamate + H2O → L-Alanine + L-Glutamate  (cytosol)
   Genes: WP_090408398.1

2. Murein D,D-endopeptidase (murein4px4px4p) (periplasm) (MDDEP4pp)
   H2O + Three disacharide linked murein units (tetrapeptide crosslinked tetrapeptide (A2pm->D-ala) & tetrapeptide corsslinked tetrapeptide (A2pm->D-ala)) (middle of chain) → Three disacharide linked murein units (tetrapeptide crosslinked tetrapeptide (A2pm->D-ala), one uncrosslinked tetrapaptide) (middle of chain)  (periplasm)

3. Murein lytic transglycosylase (murein4px4p4p) (periplasm) (MLTGY4pp)
   Three disacharide linked murein units (tetrapeptide crosslinked tetrapeptide (A2pm->D-ala), one uncrosslinked tetrapaptide) (middle of chain) → N-Acetyl-D-glucosamine(anhydrous)N-Acetylmuramyl-tetrapeptide + Two disacharide linked murein units, tetrapeptide corsslinked tetrapeptide (A2pm->D-ala) (middle of chain)  (periplasm)
   Genes: WP_090404595.1

4. N-Acetyl-D-glucosamine(anhydrous)N-Acetylmuramyl-tetrapeptide amidase (periplasm) (AGM4PApp)
   N-Acetyl-D-glucosamine(anhydrous)N-Acetylmuramyl-tetrapeptide + H2O → L-alanine-D-glutamate-meso-2,6-diaminoheptanedioate-D-alanine + N-Acetyl-D-glucosamine(anhydrous)N-Acetylmuramic acid  (periplasm)
   Genes: WP_090406069.1

5. Tetrapeptide (LalaDgluMdapDala) transport via ABC system (periplasm) (4PEPTabcpp)
   ATP [cytosol] + H2O [cytosol] + L-alanine-D-glutamate-meso-2,6-diaminoheptanedioate-D-alanine [periplasm] → L-alanine-D-glutamate-meso-2,6-diaminoheptanedioate-D-alanine [cytosol] + ADP [cytosol] + H+ [cytosol] + Phosphate [cytosol]

6. UDP-N-acetylmuramate:L-alanyl-gamma-D-glutamyl-meso-diaminopimelate-D-alanine ligase (UM4PL)
   L-alanine-D-glutamate-meso-2,6-diaminoheptanedioate-D-alanine + ATP + UDP-N-acetylmuramate → ADP + H+ + Phosphate + UDP-N-acetylmuramoyl-L-alanyl-D-gamma-glutamyl-meso-2,6-diaminopimelate-D-alanine  (cytosol)
   Genes: WP_090405365.1

7. UDP-N-acetylmuramoyl-L-alanyl-D-gamma-glutamyl-meso-2,6-diaminopimelate-D-alanine L,D-carboxypeptidase (UM4PCP)
   H2O + UDP-N-acetylmuramoyl-L-alanyl-D-gamma-glutamyl-meso-2,6-diaminopimelate-D-alanine → D-Alanine + UDP-N-acetylmuramoyl-L-alanyl-D-gamma-glutamyl-meso-2,6-diaminopimelate  (cytosol)

8. Murein D,D-endopeptidase (murein4px4p) (periplasm) (MDDEP1pp)
   H2O + Two disacharide linked murein units, tetrapeptide corsslinked tetrapeptide (A2pm->D-ala) (middle of chain) → Two linked disacharide tetrapeptide murein units (uncrosslinked, middle of chain)  (periplasm)

9. Murein lytic transglycosylase (murein4p4p) (periplasm) (MLTGY1pp)
   Two linked disacharide tetrapeptide murein units (uncrosslinked, middle of chain) → 2 N-Acetyl-D-glucosamine(anhydrous)N-Acetylmuramyl-tetrapeptide  (periplasm)
   Genes: WP_090404595.1

10. Murein L,D-endopeptidase (murein5px3p) (periplasm) (MLDEP2pp)
   H2O + Two disacharide linked murein units, pentapeptide corsslinked tripeptide (A2pm->A2pm) (middle of chain) → Two linked disacharide pentapeptide and tripeptide murein units (uncrosslinked, middle of chain)  (periplasm)
   Genes: WP_090404326.1 or WP_090404794.1 or WP_090405107.1 or WP_090407489.1 or WP_090410407.1

11. Murein lytic transglycosylase (murein4p3p) (periplasm) (MLTGY2pp)
   Two linked disacharide tetrapeptide and tripeptide murein units (uncrosslinked, middle of chain) → N-Acetyl-D-glucosamine(anhydrous)N-Acetylmuramyl-tripeptide + N-Acetyl-D-glucosamine(anhydrous)N-Acetylmuramyl-tetrapeptide  (periplasm)
   Genes: WP_090404595.1

12. N-Acetyl-D-glucosamine(anhydrous)N-Acetylmuramyl-tripeptide amidase (periplasm) (AGM3PApp)
   N-Acetyl-D-glucosamine(anhydrous)N-Acetylmuramyl-tripeptide + H2O → L-alanine-D-glutamate-meso-2,6-diaminoheptanedioate + N-Acetyl-D-glucosamine(anhydrous)N-Acetylmuramic acid  (periplasm)
   Genes: WP_090406069.1

13. Tripeptide (LalaDgluMdap) transport via ABC system (periplasm) (3PEPTabcpp)
   ATP [cytosol] + H2O [cytosol] + L-alanine-D-glutamate-meso-2,6-diaminoheptanedioate [periplasm] → L-alanine-D-glutamate-meso-2,6-diaminoheptanedioate [cytosol] + ADP [cytosol] + H+ [cytosol] + Phosphate [cytosol]

14. UDP-N-acetylmuramate:L-alanyl-gamma-D-glutamyl-meso-diaminopimelate ligase (UM3PL)
   L-alanine-D-glutamate-meso-2,6-diaminoheptanedioate + ATP + UDP-N-acetylmuramate → ADP + H+ + Phosphate + UDP-N-acetylmuramoyl-L-alanyl-D-gamma-glutamyl-meso-2,6-diaminopimelate  (cytosol)
   Genes: WP_090405365.1

15. Murein lytic transglycosylase (murein3p3p) (periplasm) (MLTGY3pp)
   Two linked disacharide tripeptide murein units (uncrosslinked, middle of chain) → 2 N-Acetyl-D-glucosamine(anhydrous)N-Acetylmuramyl-tripeptide  (periplasm)
   Genes: WP_090404595.1

Genes: WP_090406069.1, WP_090408398.1, WP_090404326.1, WP_090404794.1, WP_090405107.1, WP_090407489.1, WP_090410407.1, WP_090404595.1, WP_090405365.1